Organism: Christensenella minuta. Proteins placed by automatic annotation (unreviewed entries).

Sub-pathway: IMP from 5-formamido-1-(5-phospho-D-ribosyl)imidazole-4-carboxamide
Step 1 of 1: IMP cyclohydrolase (EC 3.5.4.10); phosphoribosylaminoimidazolecarboxamide formyltransferase (EC 2.1.2.3). Genes: purH (HMPREF3293_02130, A0A136Q2J0)
  IMP + H2O = 5-formamido-1-(5-phospho-D-ribosyl)imidazole-4-carboxamide [RHEA:18445]
  (6R)-10-formyltetrahydrofolate + 5-amino-1-(5-phospho-beta-D-ribosyl)imidazole-4-carboxamide = 5-formamido-1-(5-phospho-D-ribosyl)imidazole-4-carboxamide + (6S)-5,6,7,8-tetrahydrofolate [RHEA:22192]

Sub-pathway: N(1)-(5-phospho-D-ribosyl)glycinamide from 5-phospho-alpha-D-ribose 1-diphosphate
Step 1 of 2: amidophosphoribosyltransferase (EC 2.4.2.14). Genes: purF (HMPREF3293_02127, A0A136Q2H5), HMPREF3293_01798 (A0A136Q3G9)
  5-phospho-beta-D-ribosylamine + L-glutamate + diphosphate = 5-phospho-alpha-D-ribose 1-diphosphate + L-glutamine + H2O [RHEA:14905]
Step 2 of 2: phosphoribosylamine--glycine ligase (EC 6.3.4.13). Genes: purD (HMPREF3293_02131, A0A136Q2Y6)
  5-phospho-beta-D-ribosylamine + glycine + ATP = N(1)-(5-phospho-beta-D-ribosyl)glycinamide + ADP + phosphate + H(+) [RHEA:17453]

Sub-pathway: N(2)-formyl-N(1)-(5-phospho-D-ribosyl)glycinamide from N(1)-(5-phospho-D-ribosyl)glycinamide (10-formyl THF route)
Step 1 of 1: phosphoribosylglycinamide formyltransferase 1 (EC 2.1.2.2). Genes: purN (HMPREF3293_02129, A0A136Q2S4)
  N(1)-(5-phospho-beta-D-ribosyl)glycinamide + (6R)-10-formyltetrahydrofolate = N(2)-formyl-N(1)-(5-phospho-beta-D-ribosyl)glycinamide + (6S)-5,6,7,8-tetrahydrofolate + H(+) [RHEA:15053]

Sub-pathway: 5-amino-1-(5-phospho-D-ribosyl)imidazole from N(2)-formyl-N(1)-(5-phospho-D-ribosyl)glycinamide
Step 2 of 2: phosphoribosylformylglycinamidine cyclo-ligase (EC 6.3.3.1). Genes: purM (HMPREF3293_02128, A0A136Q2I2)
  2-formamido-N(1)-(5-O-phospho-beta-D-ribosyl)acetamidine + ATP = 5-amino-1-(5-phospho-beta-D-ribosyl)imidazole + ADP + phosphate + H(+) [RHEA:23032]

Sub-pathway: 5-amino-1-(5-phospho-D-ribosyl)imidazole-4-carboxylate from 5-amino-1-(5-phospho-D-ribosyl)imidazole (N5-CAIR route)
Step 2 of 2: 5-(carboxyamino)imidazole ribonucleotide mutase (EC 5.4.99.18). Genes: purE (HMPREF3293_02125, A0A136Q2G3)
  5-carboxyamino-1-(5-phospho-D-ribosyl)imidazole + H(+) = 5-amino-1-(5-phospho-D-ribosyl)imidazole-4-carboxylate [RHEA:13193]

Sub-pathway: 5-amino-1-(5-phospho-D-ribosyl)imidazole-4-carboxamide from 5-amino-1-(5-phospho-D-ribosyl)imidazole-4-carboxylate
Step 1 of 2: phosphoribosylaminoimidazolesuccinocarboxamide synthase (EC 6.3.2.6). Genes: purC (HMPREF3293_02126, A0A136Q2J1)
  5-amino-1-(5-phospho-D-ribosyl)imidazole-4-carboxylate + L-aspartate + ATP = (2S)-2-[5-amino-1-(5-phospho-beta-D-ribosyl)imidazole-4-carboxamido]succinate + ADP + phosphate + 2 H(+) [RHEA:22628]
Step 2 of 2: adenylosuccinate lyase (EC 4.3.2.2). Genes: HMPREF3293_02353 (A0A136Q350)
  (2S)-2-[5-amino-1-(5-phospho-beta-D-ribosyl)imidazole-4-carboxamido]succinate = 5-amino-1-(5-phospho-beta-D-ribosyl)imidazole-4-carboxamide + fumarate [RHEA:23920]
  N(6)-(1,2-dicarboxyethyl)-AMP = fumarate + AMP [RHEA:16853]

Pathway: IMP biosynthesis via de novo pathway (purine metabolism) in Christensenella minuta.
